Gut microbiome atlas model msp_0444: Alanine, aspartate and glutamate metabolism
Organism: unclassified Ruminococcaceae (metagenomic species pangenome msp_0444)
15 reactions.
The model file names no subsystems; reactions are grouped by the subsystem or pathway that their identifiers have in BiGG, VMH, KEGG or MetaCyc, so a group may be only a fragment of its pathway.

- H2O + 2-Oxoglutaramate => NH3 + 2-Oxoglutarate in the cytosol. 2-Oxoglutaramate amidohydrolase (EC 3.5.1.3), no gene assigned.
- NADPH + 2-Oxoglutarate + L-Glutamine + H+ => NADP + 2 L-Glutamate in the cytosol. L-Glutamate:NADP+ oxidoreductase (transaminating) (EC 1.4.1.13), no gene assigned.
- ATP + NH3 + L-Glutamate => ADP + Phosphate + L-Glutamine + H+ in the cytosol. L-Glutamate:ammonia ligase (ADP-forming) (EC 6.3.1.2), no gene assigned.
- H2O + L-Glutamine => NH3 + L-Glutamate in the cytosol. L-Glutamine amidohydrolase (EC 3.5.1.2, 3.5.1.38, 6.3.5.5), no gene assigned.
- 2-Oxoglutarate + L-Alanine <=> Pyruvate + L-Glutamate in the cytosol. L-Alanine:2-oxoglutarate aminotransferase (EC 2.6.1.2), no gene assigned.
- L-Glutamate + H+ => CO2 + GABA in the cytosol. L-Glutamate 1-carboxy-lyase (EC 4.1.1.15, 4.1.1.19), no gene assigned.
- 2-Oxoglutarate + GABA <=> L-Glutamate + 4-Oxobutanoate in the cytosol. 4-Aminobutanoate:2-oxoglutarate aminotransferase (EC 2.6.1.19), no gene assigned.
- H2O + ATP + L-Aspartate + L-Glutamine => PPi + AMP + L-Glutamate + L-Asparagine in the cytosol. L-aspartate:L-glutamine amido-ligase (AMP-forming) (EC 6.3.5.4), no gene assigned.
- H2O + L-Asparagine => NH3 + L-Aspartate in the cytosol. L-Asparagine amidohydrolase (EC 3.5.1.1, 3.5.1.38), no gene assigned.
- H2O + O2 + L-Aspartate => NH3 + H2O2 + Oxaloacetate in the cytosol. L-Aspartic acid:oxygen oxidoreductase (deaminating) (EC 1.4.3.2, 1.4.3.16), no gene assigned.
- ATP + L-Aspartate + Citrulline <=> PPi + AMP + L-Argininosuccinate in the cytosol. L-Citrulline:L-aspartate ligase (AMP-forming) (EC 6.3.4.5), no gene assigned.
- L-Argininosuccinate => L-Arginine + Fumarate in the cytosol. N-(L-Argininosuccinate) arginie-lyase (EC 4.3.2.1), no gene assigned.
- L-Glutamine + D-fructose-6-phosphate => L-Glutamate + D-Glucosamine phosphate in the cytosol. L-Glutamine:D-fructose-6-phosphate aminotransferase (hexose (EC 2.6.1.16), no gene assigned.
- NADPH + NH3 + 2-Oxoglutarate + H+ => H2O + NADP + L-Glutamate in the cytosol. L-Glutamate:NADP+ oxidoreductase (deaminating) (EC 1.4.1.3, 1.4.1.4), no gene assigned.
- H2O + 2-Oxosuccinamate => NH3 + Oxaloacetate in the cytosol. 2-Oxosuccinamate amidohydrolase (EC 3.5.1.3), no gene assigned.